7,8-dihydroneopterin triphosphate biosynthesis in Pseudomonas helleri

Class: Cofactor biosynthesis. Proteins placed by automatic annotation (unreviewed entries).

Sub-pathway: 7,8-dihydroneopterin triphosphate from GTP
Step 1 of 1: GTP cyclohydrolase I (EC 3.5.4.16). Genes: folE (GHO30_18585, A0A0J6J678), folE (GHO30_03675, A0A7X1Y4M4), folE2 (GHO30_12520, A0A7X1Y7V3)
  GTP + H2O = 7,8-dihydroneopterin 3'-triphosphate + formate + H(+) [RHEA:17473]
